Pathway: Lysine degradation - Chimaeribacter arupi
KEGG pathway caru00310
Organism: Chimaeribacter arupi (Prokaryotes > Bacteria > Enterobacteria > Chimaeribacter)
Derived from the reference map by orthology, which does not show that the pathway is active here.
Class: Metabolism > Amino acid metabolism

Reactions
* 5-Oxopentanoate <=> Glutarate. 5-Oxopentanoate + NAD+ + H2O <=> Glutarate + NADH + H+ (R02401, EC 1.2.1.20). Catalysed by succinate-semialdehyde dehydrogenase / glutarate-semialdehyde dehydrogenase: P0E69_13820, P0E69_17875, P0E69_18140.
* Crotonoyl-CoA => (S)-3-Hydroxybutanoyl-CoA. (S)-3-Hydroxybutanoyl-CoA <=> Crotonoyl-CoA + H2O (R03026, EC 4.2.1.17). Catalysed by 3-hydroxyacyl-CoA dehydrogenase / enoyl-CoA hydratase / 3-hydroxybutyryl-CoA epimerase: fadJ (P0E69_05775); 3-hydroxyacyl-CoA dehydrogenase / enoyl-CoA hydratase / 3-hydroxybutyryl-CoA epimerase / enoyl-CoA isomerase: fadB (P0E69_18595).
* (S)-3-Hydroxybutanoyl-CoA <=> Acetoacetyl-CoA. (S)-3-Hydroxybutanoyl-CoA + NAD+ <=> Acetoacetyl-CoA + NADH + H+ (R01975, EC 1.1.1.35). Catalysed by 3-hydroxyacyl-CoA dehydrogenase / enoyl-CoA hydratase / 3-hydroxybutyryl-CoA epimerase: fadJ; 3-hydroxyacyl-CoA dehydrogenase / enoyl-CoA hydratase / 3-hydroxybutyryl-CoA epimerase / enoyl-CoA isomerase: fadB.
* L-Lysine <=> D-Lysine (R00460, EC 5.1.1.10). Catalysed by amino-acid racemase: P0E69_05610.
* (R)-2-Hydroxyglutarate <=> 2-Oxoglutarate (R13036, EC 1.1.-.-). Catalysed by (R)-2-hydroxyglutarate dehydrogenase: P0E69_11600.
* [Dihydrolipoyllysine-residue succinyltransferase] S-glutaryldihydrolipoyllysine => Glutaryl-CoA. Glutaryl-CoA + Enzyme N6-(dihydrolipoyl)lysine <=> CoA + [Dihydrolipoyllysine-residue succinyltransferase] S-glutaryldihydrolipoyllysine (R02571, EC 2.3.1.61). Catalysed by 2-oxoglutarate dehydrogenase E2 component (dihydrolipoamide succinyltransferase): odhB (P0E69_14160).
* Enzyme N6-(dihydrolipoyl)lysine => Enzyme N6-(lipoyl)lysine. Enzyme N6-(dihydrolipoyl)lysine + NAD+ <=> Enzyme N6-(lipoyl)lysine + NADH + H+ (R07618, EC 1.8.1.4). Catalysed by dihydrolipoyl dehydrogenase: lpdA (P0E69_16490), P0E69_19255.
* L-Lysine => Cadaverine. L-Lysine <=> Cadaverine + CO2 (R00462, EC 4.1.1.18). Catalysed by lysine decarboxylase: P0E69_04365.
* 4-Trimethylammoniobutanal => 4-Trimethylammoniobutanoate. 4-Trimethylammoniobutanal + NAD+ + H2O <=> 4-Trimethylammoniobutanoate + NADH + H+ (R03283, EC 1.2.1.3). Catalysed by aldehyde dehydrogenase (NAD+): P0E69_07480.
